One subsystem of AGORA2 Bacillus cereus subsp cytotoxis NVH 391 98, a genome-scale metabolic model of Bacillus cereus subsp cytotoxis NVH 391 98, version 2.01: 4 reactions and 1 gene.

- Coniferaldehyde + H2O + NADP+ <=> Ferulate + 2 H+ + NADPH in the cytosol. Coniferyl aldehyde:NADP oxidoreductase, encoded by hemA or hemA.
- Coniferaldehyde + H2O + NAD+ <=> Ferulate + 2 H+ + NADH in the cytosol. Coniferyl aldehyde:NAD oxidoreductase, encoded by hemA or hemA.
- H2O + NADP+ + Sinapaldehyde <=> 2 H+ + NADPH + Sinapate in the cytosol. sinapoyl aldehyde:NADP oxidoreductase, encoded by hemA or hemA.
- H2O + NAD+ + Sinapaldehyde <=> 2 H+ + NADH + Sinapate in the cytosol. sinapoyl aldehyde:NAD oxidoreductase, encoded by hemA or hemA.

Subsystem: Phenylpropanoid biosynthesis